Organism: Callosobruchus maculatus. Proteins placed by automatic annotation (unreviewed entries).

Sub-pathway: L-citrulline from L-ornithine and carbamoyl phosphate
Step 1 of 1: ornithine carbamoyltransferase (EC 2.1.3.3). Genes: CALMAC_LOCUS20286 (A0A653DTF8), CALMAC_LOCUS20293 (A0A653DTV7)
  carbamoyl phosphate + L-ornithine = L-citrulline + phosphate + H(+) [RHEA:19513]

Sub-pathway: (N(omega)-L-arginino)succinate from L-aspartate and L-citrulline
Step 1 of 1: argininosuccinate synthase (EC 6.3.4.5). Genes: CALMAC_LOCUS20620 (A0A653DUQ8)
  L-citrulline + L-aspartate + ATP = 2-(N(omega)-L-arginino)succinate + AMP + diphosphate + H(+) [RHEA:10932]

Sub-pathway: L-ornithine and urea from L-arginine
Step 1 of 1: arginase (EC 3.5.3.1). Genes: CALMAC_LOCUS11410 (A0A653CS68)
  L-arginine + H2O = urea + L-ornithine [RHEA:20569]

Pathway: urea cycle (nitrogen metabolism) in Callosobruchus maculatus.
